S-adenosyl-L-methionine biosynthesis in Kocuria subflava

Class: Amino-acid biosynthesis. Proteins placed by automatic annotation (unreviewed entries).

Sub-pathway: S-adenosyl-L-methionine from L-methionine
Step 1 of 1: methionine adenosyltransferase (EC 2.5.1.6). Genes: metK (GTW58_01960, A0A846U1Y7)
  L-methionine + ATP + H2O = S-adenosyl-L-methionine + phosphate + diphosphate [RHEA:21080]
